Organism: Tumebacillus avium. Proteins placed by automatic annotation (unreviewed entries).

Sub-pathway: L-tryptophan from chorismate
Step 2 of 5: anthranilate phosphoribosyltransferase (EC 2.4.2.18). Genes: trpD (CBW65_18285, A0A1Y0IQ50)
  N-(5-phospho-beta-D-ribosyl)anthranilate + diphosphate = 5-phospho-alpha-D-ribose 1-diphosphate + anthranilate [RHEA:11768]
Step 3 of 5: phosphoribosylanthranilate isomerase (EC 5.3.1.24). Genes: trpF (CBW65_18295, A0A1Y0IR03)
  N-(5-phospho-beta-D-ribosyl)anthranilate = 1-(2-carboxyphenylamino)-1-deoxy-D-ribulose 5-phosphate [RHEA:21540]
Step 4 of 5: indole-3-glycerol-phosphate synthase (EC 4.1.1.48). Genes: trpC (CBW65_18290, A0A1Y0IRR0)
  1-(2-carboxyphenylamino)-1-deoxy-D-ribulose 5-phosphate + H(+) = (1S,2R)-1-C-(indol-3-yl)glycerol 3-phosphate + CO2 + H2O [RHEA:23476]
Step 5 of 5: tryptophan synthase (EC 4.2.1.20). Genes: trpB (CBW65_00340, A0A1Y0IJW1), trpA (CBW65_18305, A0A1Y0IQB3), trpB (CBW65_18300, A0A1Y0ITM4)
  (1S,2R)-1-C-(indol-3-yl)glycerol 3-phosphate + L-serine = D-glyceraldehyde 3-phosphate + L-tryptophan + H2O [RHEA:10532]

Pathway: L-tryptophan biosynthesis (amino-acid biosynthesis) in Tumebacillus avium.
